Organism: Chlamydomonas incerta. Proteins placed by automatic annotation (unreviewed entries).

Sub-pathway: L-homocysteine from S-adenosyl-L-homocysteine
Step 1 of 1: adenosylhomocysteinase (EC 3.13.2.1). Genes: HXX76_006413 (A0A835TAR3)
  S-adenosyl-L-homocysteine + H2O = L-homocysteine + adenosine [RHEA:21708]

Pathway: L-homocysteine biosynthesis (amino-acid biosynthesis) in Chlamydomonas incerta.
